A KEGG organism pathway
Organism: Sinorhizobium americanum (Prokaryotes > Bacteria > Alphaproteobacteria > Sinorhizobium)
Derived from the reference map by orthology, which does not show that the pathway is active here.

[Reactions]
L-Selenocysteine => L-Alanine + Hydrogen selenide. L-Selenocysteine + Reduced acceptor <=> Hydrogen selenide + L-Alanine + Acceptor (R03599, EC 4.4.1.16). Catalysed by cysteine desulfurase / selenocysteine lyase: csd (SAMCFNEI73_Ch1930).
Selenate => Adenylyl selenate. ATP + Selenate <=> Diphosphate + Adenylyl selenate (R04929, EC 2.7.7.4). Catalysed by bifunctional enzyme CysN/CysC: nodQ (SAMCFNEI73_pB0079), nodQ (SAMCFNEI73_pC0781); sulfate adenylyltransferase subunit 1: cysN (SAMCFNEI73_Ch1002); sulfate adenylyltransferase subunit 2: cysD (SAMCFNEI73_Ch1003), nodP (SAMCFNEI73_pB0078), nodP (SAMCFNEI73_pC0780).
L-Selenocystathionine => Selenohomocysteine. L-Selenocystathionine + H2O <=> Selenohomocysteine + Ammonia + Pyruvate (R04941, EC 4.4.1.13). Catalysed by cysteine-S-conjugate beta-lyase: metC (SAMCFNEI73_Ch1610); cysteine-S-conjugate beta-lyase: SAMCFNEI73_Ch2931, SAMCFNEI73_pB0453, SAMCFNEI73_pB0479.
Selenohomocysteine => L-Selenomethionine. Selenohomocysteine + 5-Methyltetrahydropteroyltri-L-glutamate <=> L-Selenomethionine + Tetrahydropteroyltri-L-glutamate (R09365, EC 2.1.1.13). Catalysed by 5-methyltetrahydrofolate--homocysteine methyltransferase: metH (SAMCFNEI73_Ch2207), metH (SAMCFNEI73_Ch2224), metH (SAMCFNEI73_Ch3399).
L-Selenomethionine => Methaneselenol. L-Selenomethionine + H2O <=> Methaneselenol + Ammonia + 2-Oxobutanoate (R04770, EC 4.4.1.11). Catalysed by methionine-gamma-lyase: mdeA (SAMCFNEI73_Ch2548), SAMCFNEI73_pA0091.
L-Selenomethionine => Selenomethionyl-tRNA(Met). ATP + L-Selenomethionine + tRNA(Met) <=> AMP + Diphosphate + Selenomethionyl-tRNA(Met) (R04773, EC 6.1.1.10). Catalysed by methionyl-tRNA synthetase: metS (SAMCFNEI73_Ch1991).
Selenite => Hydrogen selenide. Hydrogen selenide + 3 NADP+ + 3 H2O <=> Selenite + 3 NADPH + 5 H+ (R03596, EC 1.8.1.9). Catalysed by thioredoxin reductase (NADPH): trxB (SAMCFNEI73_Ch1952), trxB (SAMCFNEI73_pC1072).
Methylselenic acid => Methaneselenol. 2 NADPH + 2 H+ + Methylselenic acid <=> 2 NADP+ + 2 H2O + Methaneselenol (R09372, EC 1.8.1.9). Catalysed by thioredoxin reductase (NADPH): trxB.

The pathway described above: Selenocompound metabolism - Sinorhizobium americanum
KEGG pathway same00450
Class: Metabolism > Metabolism of other amino acids
